phytol salvage pathway

Organism: Camellia sinensis
Source: TeaCyc enzyme list, placed on PMN pathways by enzyme name (computationally predicted pathway/genome database)

Reaction steps:
1. phytol + CTP => H+ + phytyl monophosphate + CDP (EC 2.7.1.182; RXN-7683)
   enzyme: phytol kinase, encoded by CSS0018340
2. phytyl monophosphate + a nucleoside triphosphate => phytyl diphosphate + a nucleoside diphosphate (EC 2.7.4; RXN-7763)
   no enzyme is linked to this step in the database

Genes (1): CSS0018340

Identifier: PWY-5107
Synonyms: phytyl-PP biosynthesis (from phytol); phytyl-diphosphate biosynthesis (from phytol)
Pathway class: Diterpenoid Biosynthesis
Linked pathways: phytyl diphosphate -> vitamin E biosynthesis (tocopherols) -> phylloquinol biosynthesis; phytol -> chlorophyll a degradation I
Evidence in the reference record: experimental
References: PMID 16306049, 16361393

Summary (from the reference record of this pathway):
General Information: During senescence chlorophyll is degraded by chlorophyllase. This results in the release of large amounts of chlorophyllide and phytol. Although the degradation pathway of chlorophyllide (see chlorophyll a degradation I) has been the subject of a number of studies, the fate of phytol is not so clear. It has been shown that chlorophyll degradation is linked to vitamin E biosynthesis (tocopherols) during senescence, prompting the hypothesis that phytol released from chlorophyll might be channeled into tocopherol synthesis via a salvage pathway. This view was further supported by the phenotype of the Arabidopsis phytol kinase mutant vte5-1. Blocking the first step of phytol salvage, the mutant seed tocopherol levels were reduced to 20% of the wild type[PMID 16361393]. Feeding experiments of Arabidopsis seedlings with radioactive phytol have indeed shown that, besides chlorophyll, free phytol is incorporated into tocopherol and a variety of undefined lipid esters [PMID 16306049]. Moreover, although it is unlikely that large amounts of phytol released from chlorophyll degradation be incorporated into phylloquinone, this compound was nevertheless identified as a product of phytol recycling along with the other lipid esters [PMID 16306049]. Enzymatic steps: Although both enzyme activities required for this pathway (phytol kinase and phytyl-P kinase activities) have been detected in plants, only the enzymes catalyzing the phytol kinase reaction has been isolated: a mutant involved in tocopherol biosynthesis in Arabidopsis (vte5-1) has been shown to be affected in phytyl-P formation. The gene affected by the mutation was subsequently shown to encode a protein with phytol kinase activity when heterologously expressed in E. coli[PMID 16361393].
